Cell cycle organisation > DNA replication > preinitiation > helicase auxiliary factor (CDT1)
Triticum dicoccoides, MapMan bin assignment (PLAZA 5.0)

Identifier: 13.2.1.3
Parent bin: Cell cycle organisation > DNA replication > preinitiation

Genes assigned to this bin (4):
LOC119270338 LOC119334430 TRIDC2BG002320 TRIDC5AG051510
